# Gpm6b
Organism: Mus musculus (translated from human by orthology)
Evidence: text mining, prediction, high-throughput screens or automatic expansion of pathway diagrams; not curated as such by hand
Identifier: P35803
Protein name: Neuronal membrane glycoprotein M6-b

Text-mined or predicted regulation:
Transcription factors without a cited paper, each regulates transcription of Gpm6b: Brf2, Cbx2, Fos, Klf9, Kmt2a, Smad4, Sox10 [ReMap, DoRothEA confidence D]; Egr1, Mitf, Stat1, Tfap2c [PAZAR, DoRothEA confidence D]; Sox2 [ARACNe-GTEx, ReMap, DoRothEA confidence C]